Urate degradation in Claviceps purpurea 20.1

Class: Purine metabolism. Proteins placed by automatic annotation (unreviewed entries).

Sub-pathway: (S)-allantoin from urate
Step 1 of 3: factor independent urate hydroxylase (EC 1.7.3.3). Genes: CPUR_01019 (M1W2E9)
  urate + O2 + H2O = 5-hydroxyisourate + H2O2 [RHEA:21368]
